# Hormone signaling - Callithrix jacchus (white-tufted-ear marmoset)
KEGG pathway cjc04081
Organism: Callithrix jacchus (white-tufted-ear marmoset) (Eukaryotes > Animals > Mammals > Primates)
Projected from a reference pathway through KEGG orthologs, so not all of it need apply to this organism.
Class: Environmental Information Processing > Signaling molecules and interaction

Interactions and regulation (reference wiring, genes placed by orthology)
TRH activates TRHR.
TRHR activates GNAQ group (GNAQ, GNA11, GNA14, GNA15, GNB1, GNB2, GNB3, GNB4, GNB5, GNG2, GNG3, GNG4, GNG7, GNG8, GNG10, GNG11, GNG12, GNG14, GNG13, GNGT1, GNGT2, LOC103787193, 108590740 [GNG5], LOC108593490, 118150544 [GNG5], LOC128930422, 108588980 [GNG10]).
GNAQ group activates PLCB2 group (PLCB2, PLCB3, PLCB1, PLCB4).
NPPA activates NPR1 and NPR3.
NPR1 activates 3',5'-Cyclic GMP.
3',5'-Cyclic GMP activates PRKG1/PRKG2.
NPR3 activates GNAI1 group (GNAI1, GNAI2, GNAI3, GNAO1, GNB1, GNB2, GNB3, GNB4, GNB5, GNG2, GNG3, GNG4, GNG7, GNG8, GNG10, GNG11, GNG12, GNG14, GNG13, GNGT1, GNGT2, LOC103787193, 108590740 [GNG5], LOC108593490, 118150544 [GNG5], LOC128930422, 108588980 [GNG10]).
GNAI1 group inhibits ADCY1 group (ADCY1, ADCY2, ADCY3, ADCY4, ADCY5, ADCY6, ADCY7, ADCY8, ADCY9).
ADCY1 group activates 3',5'-Cyclic AMP.
3',5'-Cyclic AMP activates PRKACG group (PRKACG, PRKACA, PRKACB, 100407753 [PKA], 100408115 [PKA], 100409206 [PKA], 118151333 [PKA]).
Urodilatin activates NPR3 and NPR1.
GHRH activates GHRHR.
GHRHR activates GNAS group (GNAS, GNB1, GNB2, GNB3, GNB4, GNB5, GNG2, GNG3, GNG4, GNG7, GNG8, GNG10, GNG11, GNG12, GNG14, GNG13, GNGT1, GNGT2, 103787209 [GNAS], LOC103787193, 108590740 [GNG5], LOC108593490, 118150544 [GNG5], LOC128930422, 108588980 [GNG10]).
GNAS group activates ADCY1 group.
SST activates SSTR1 group (SSTR1, SSTR2, SSTR3, SSTR4, SSTR5).
SSTR1 group activates GNAI1 group.
GNRH1/GNRH2 activates GNRHR/GNRHR2.
GNRHR/GNRHR2 activates GNAQ group and GNAS group.
CRH group (CRH, UCN, UCN3, UCN2) activates CRHR1/CRHR2/103793141 [CRHR1].
CRHR1/CRHR2/103793141 [CRHR1] activates GNAQ group, GNAI1 group and GNAS group.
NPPB activates NPR1 and NPR3.
NPPC activates NPR2 and NPR3.
NPR2 activates 3',5'-Cyclic GMP.
L-Noradrenaline/L-Adrenaline activates ADRA1A/ADRA1B/ADRA1D, ADRA2A/ADRA2B/ADRA2C and ADRB1/ADRB2/ADRB3.
ADRB1/ADRB2/ADRB3 activates GNAS group and GNAI1 group.
ADRA2A/ADRA2B/ADRA2C activates GNAI1 group.
ADRA1A/ADRA1B/ADRA1D activates GNAQ group.
HCRT activates HCRTR1/HCRTR2.
HCRTR1/HCRTR2 activates GNAQ group and GNAS group.
PRLH activates PRLHR.
PRLHR activates GNAQ group and GNAI1 group.
AGT activates AGTR1 and AGTR2.
AGTR2 activates GNAI1 group.
GNAI1 group activates NOS1.
AGTR1 activates GNAQ group.
HAMP inhibits SLC40A1/LOC100392360.
Dopamine activates DRD1/DRD5, DRD2/DRD3/DRD4 and the complex of DRD1 + DRD2.
DRD2/DRD3/DRD4 activates GNAI1 group.
DRD1/DRD5 activates GNAS group.
DRD1 activates GNAQ group.
DRD1 binds DRD2.
PMCH activates MCHR1/MCHR2.
MCHR1/MCHR2 activates GNAQ group and GNAI1 group.
OXT activates OXTR.
OXTR activates GNAQ group.
AVP activates AVPR1A/AVPR1B and AVPR2.
AVPR2 activates GNAQ group.
AVPR1A/AVPR1B activates GNAS group.
IGF1/IGF2 activates IGF1R.
IGF1R activates IRS1/IRS2/IRS4.
IRS1/IRS2/IRS4 activates PIK3CB group (PIK3CB, PIK3CD, PIK3CA, PIK3R1, PIK3R2, PIK3R3).
INS activates INSR.
INSR activates IRS1/IRS2/IRS4.
GCG activates GCGR.
GCGR activates GNAS group and GNAQ group.
PENK/PDYN/PNOC activates OPRD1 group (OPRD1, OPRK1, OPRM1, OPRL1).
OPRD1 group activates GNAQ group and GNAI1 group.
TSHB/CGA activates TSHR.
TSHR activates GNAS group and GNAQ group.
GH1/GH1P5/GH1P6 activates GHR.
GHR activates JAK2.
JAK2 activates STAT5A/STAT5B.
beta-Endorphin activates OPRD1 group.
IAPP activates CALCR group (CALCR, RAMP1, RAMP2, RAMP3).
CALCR group activates GNAS group.
EPO activates EPOR.
EPOR activates JAK2.
GHRL activates GHSR.
GHSR activates GNAS group and GNAQ group.
FSHB/CGA activates FSHR.
FSHR activates GNAS group.
3',5'-Cyclic AMP activates RAPGEF3/RAPGEF4.
CGB/CGA activates LHCGR.
LHCGR activates GNAS group and GNAQ group.
alpha-Melanotropin/beta-Melanotropin/gamma-Melanotropin activates MC2R group (MC2R, MC3R, MC4R, MC5R).
MC2R group activates GNAS group, GNAI1 group and GNAQ group.
Corticotropin activates MC2R group.
GAST activates CCKBR.
CCKBR activates GNAQ group and GNA12 group (GNA12, GNA13, GNB1, GNB2, GNB3, GNB4, GNB5, GNG2, GNG3, GNG4, GNG7, GNG8, GNG10, GNG11, GNG12, GNG14, GNG13, GNGT1, GNGT2, LOC103787193, 108590740 [GNG5], LOC108593490, 118150544 [GNG5], LOC128930422, 108588980 [GNG10]).
GNA12 group activates RHOA/100404129 [RHOA].
GUCA2A/GUCA2B activates GUCY2C.
GUCY2C activates 3',5'-Cyclic GMP.
CCK activates CCKAR/CCKBR.
CCKAR/CCKBR activates GNAQ group and GNA12 group.
GIP activates GIPR.
GIPR activates GNAS group.
PRL activates PRLR.
PRLR activates JAK2.
JAK2 activates STAT3/STAT5A/STAT5B.
Triiodothyronine activates THRA/THRB.
VIP activates VIPR1/VIPR2.
VIPR1/VIPR2 activates GNAS group, GNAI1 group and GNAQ group.
Glucagon-like peptide 1 activates GLP1R.
GLP1R activates GNAS group and GNAQ group.
CALCA/CALCB activates CALCR.
CALCR activates GNAS group, GNAI1 group and GNAQ group.
Triiodothyronine activates ITGAV/ITGB3.
ITGAV/ITGB3 activates PLCB2 group and SRC.
Thyroxine activates ITGAV/ITGB3.
Calcitonin gene-related peptide 1/Calcitonin gene-related peptide 2 activates CALCR.
MLN activates MLNR.
AMH activates AMHR2.
AMHR2 activates SMAD1/SMAD5/SMAD9.
AMHR2 binds ACVR1/BMPR1A/BMPR1B.
SMAD1/SMAD5/SMAD9 activates SMAD4.
Estradiol-17beta activates ESR1/ESR2 and GPER1.
GPER1 activates GNAS group.
ESR1/ESR2 activates SRC.
SRC activates PIK3CB group.
PTH activates PTH1R.
PTH1R activates GNAQ group and GNAS group.
PTHLH activates PTH1R.
ADIPOQ activates ADIPOR2/ADIPOR1.
ADIPOR2/ADIPOR1 activates APPL1.
APPL1 activates STK11.
LEP activates LEPR.
LEPR activates JAK2.
THPO activates MPL.
MPL activates JAK2.

Genes
PIK3CB (100391655): phosphatidylinositol 4,5-bisphosphate 3-kinase catalytic subunit beta isoform isoform X2 [K00922; EC 2.7.1.153]
PIK3CD (100398849): phosphatidylinositol 4,5-bisphosphate 3-kinase catalytic subunit delta isoform isoform X1 [K00922; EC 2.7.1.153]
PIK3CA (100403494): phosphatidylinositol 4,5-bisphosphate 3-kinase catalytic subunit alpha isoform [K00922; EC 2.7.1.153]
DIO1 (100385960): type I iodothyronine deiodinase isoform X2 [K01562; EC 1.21.99.4]
PIK3R1 (100392639): phosphatidylinositol 3-kinase regulatory subunit alpha isoform X2 [K02649]
PIK3R2 (100406689): phosphatidylinositol 3-kinase regulatory subunit beta [K02649]
PIK3R3 (100414659): phosphatidylinositol 3-kinase regulatory subunit gamma isoform X2 [K02649]
ADRA1A (100406276): alpha-1A adrenergic receptor isoform X2 [K04135]
ADRA1B (100395759): alpha-1B adrenergic receptor [K04136]
ADRA1D (100397860): alpha-1D adrenergic receptor [K04137]
ADRA2A (103796811): adrenergic receptor alpha-2A [K04138]
ADRA2B (100412057): adrenergic receptor alpha-2B [K04139]
ADRA2C (108590995): adrenergic receptor alpha-2C [K04140]
ADRB1 (100387664): beta-1 adrenergic receptor [K04141]
ADRB2 (100414106): beta-2 adrenergic receptor isoform X1 [K04142]
ADRB3 (100396232): beta-3 adrenergic receptor [K04143]
DRD1 (100398535): D(1A) dopamine receptor [K04144]
DRD2 (100400797): D(2) dopamine receptor isoform X1 [K04145]
DRD3 (100398788): dopamine receptor D3 [K04146]
DRD4 (100410254): dopamine receptor D4 [K04147]
AGTR1 (100406419): type-1 angiotensin II receptor [K04166]
AGTR2 (100405479): angiotensin II receptor type 2 [K04167]
CCKAR (100403390): cholecystokinin receptor type A [K04194]
CCKBR (100400563): gastrin/cholecystokinin type B receptor [K04195]
MC2R (100407128): adrenocorticotropic hormone receptor [K04200]
MC3R (100400991): melanocortin 3 receptor [K04201]
MC4R (100405042): melanocortin 4 receptor [K04202]
MC5R (100406396): melanocortin 5 receptor [K04203]
OPRD1 (100401645): delta-type opioid receptor [K04213]
OPRK1 (100408350): kappa-type opioid receptor [K04214]
OPRM1 (100388795): mu-type opioid receptor [K04215]
OPRL1 (100413302): nociceptin receptor [K04216]
SSTR1 (100412281): somatostatin receptor type 1 [K04217]
SSTR2 (100409126): somatostatin receptor type 2 [K04218]
SSTR3 (100395991): somatostatin receptor 3 [K04219]
SSTR4 (100400866): somatostatin receptor 4 [K04220]
SSTR5 (100407118): somatostatin receptor type 5 [K04221]
AVPR1A (100396206): vasopressin V1a receptor [K04226]
AVPR1B (100414246): vasopressin V1b receptor [K04227]
AVPR2 (100411175): arginine vasopressin receptor 2 [K04228]
OXTR (100406295): oxytocin receptor [K04229]
HCRTR1 (100412613): hypocretin (orexin) receptor 1 [K04238]
HCRTR2 (100392404): hypocretin (orexin) receptor 2 [K04239]
GPER1 (100407266): G-protein coupled estrogen receptor 1 [K04246]
FSHR (100415161): follicle-stimulating hormone receptor precursor [K04247]
LHCGR (100385029): lutropin-choriogonadotropic hormone receptor precursor [K04248]
TSHR (100407112): thyrotropin receptor isoform X1 [K04249]
GNRHR (100385305): gonadotropin releasing hormone receptor [K04280]
GNRHR2 (100399755): gonadotropin-releasing hormone II receptor-like [K04280]
TRHR (100412081): thyrotropin-releasing hormone receptor [K04282]
GHSR (100396360): growth hormone secretagogue receptor type 1 [K04284]
PRLHR (100412185): prolactin releasing hormone receptor [K04314]
MCHR1 (100395835): melanin-concentrating hormone receptor 1 [K04320]
PRKACG (100392123): LOW QUALITY PROTEIN: cAMP-dependent protein kinase catalytic subunit gamma [K04345; EC 2.7.11.11]
PRKACA (100400737): LOW QUALITY PROTEIN: cAMP-dependent protein kinase catalytic subunit alpha [K04345; EC 2.7.11.11]
PRKACB (100407692): cAMP-dependent protein kinase catalytic subunit beta isoform X1 [K04345; EC 2.7.11.11]
100407753: cAMP-dependent protein kinase catalytic subunit alpha [K04345; EC 2.7.11.11]
100408115: cAMP-dependent protein kinase catalytic subunit gamma-like [K04345; EC 2.7.11.11]
100409206: cAMP-dependent protein kinase catalytic subunit gamma-like [K04345; EC 2.7.11.11]
118151333: cAMP-dependent protein kinase catalytic subunit alpha-like [K04345; EC 2.7.11.11]
GNA12 (100387912): guanine nucleotide-binding protein subunit alpha-12 [K04346]
GNG12 (100394978): guanine nucleotide-binding protein G(I)/G(S)/G(O) subunit gamma-12 [K04347]
GNG14 (100396640): LOW QUALITY PROTEIN: putative guanine nucleotide-binding protein G(I)/G(S)/G(O) subunit gamma-14 [K04347]
RAPGEF4 (100401754): rap guanine nucleotide exchange factor 4 isoform X5 [K04351]
JAK2 (100413251): tyrosine-protein kinase JAK2 [K04447; EC 2.7.10.2]
SMAD4 (100409302): mothers against decapentaplegic homolog 4 isoform X1 [K04501]
RHOA (100393236): transforming protein RhoA [K04513]
100404129: transforming protein RhoA-like [K04513]
INS (100393089): insulin [K04526]
INSR (100403400): insulin receptor isoform X4 [K04527; EC 2.7.10.1]
GNAO1 (100389396): guanine nucleotide-binding protein G(o) subunit alpha isoform X1 [K04534]
GNAO1 (103789429): guanine nucleotide-binding protein G(o) subunit alpha-like [K04534]
GNB1 (100412968): guanine nucleotide-binding protein G(I)/G(S)/G(T) subunit beta-1 isoform X2 [K04536]
GNB2 (100395033): guanine nucleotide-binding protein G(I)/G(S)/G(T) subunit beta-2 [K04537]
GNB4 (100395633): guanine nucleotide-binding protein subunit beta-4 isoform X1 [K04538]
GNB5 (100415506): guanine nucleotide-binding protein subunit beta-5 isoform X2 [K04539]
GNG3 (100397915): guanine nucleotide-binding protein G(I)/G(S)/G(O) subunit gamma-3 [K04540]
GNG4 (100411028): guanine nucleotide-binding protein G(I)/G(S)/G(O) subunit gamma-4 [K04541]
LOC103787193 (103787193): guanine nucleotide-binding protein G(I)/G(S)/G(O) subunit gamma-5 [K04542]
108590740: guanine nucleotide-binding protein G(I)/G(S)/G(O) subunit gamma-5-like [K04542]
LOC108593490 (108593490): guanine nucleotide-binding protein G(I)/G(S)/G(O) subunit gamma-5-like [K04542]
118150544: guanine nucleotide-binding protein G(I)/G(S)/G(O) subunit gamma-5-like [K04542]
LOC128930422 (128930422): guanine nucleotide-binding protein G(I)/G(S)/G(O) subunit gamma-5 [K04542]
GNG7 (100411155): guanine nucleotide-binding protein G(I)/G(S)/G(O) subunit gamma-7 [K04543]
GNG8 (108589488): guanine nucleotide-binding protein G(I)/G(S)/G(O) subunit gamma-8 [K04544]
GNG10 (100385281): guanine nucleotide-binding protein G(I)/G(S)/G(O) subunit gamma-10 [K04545]
108588980: guanine nucleotide-binding protein G(I)/G(S)/G(O) subunit gamma-10-like [K04545]
GNG11 (100412160): guanine nucleotide-binding protein G(I)/G(S)/G(O) subunit gamma-11 [K04546]
GNG13 (108594009): guanine nucleotide-binding protein G(I)/G(S)/G(O) subunit gamma-13 [K04547]
GNGT1 (100412503): guanine nucleotide-binding protein G(T) subunit gamma-T1 [K04548]
GNGT2 (100394732): guanine nucleotide-binding protein G(I)/G(S)/G(O) subunit gamma-T2 [K04549]
CALCR (100414173): calcitonin receptor [K04576]
CRHR1 (100405475): corticotropin-releasing factor receptor 1 isoform X1 [K04578]
103793141: corticotropin releasing hormone receptor 1 [K04578]
CRHR2 (100388111): corticotropin-releasing factor receptor 2 isoform X3 [K04579]
GIPR (100410438): gastric inhibitory polypeptide receptor isoform X2 [K04580]
GLP1R (100394829): glucagon-like peptide 1 receptor [K04581]
GCGR (100390029): glucagon receptor isoform X1 [K04583]
GHRHR (100404903): growth hormone releasing hormone receptor [K04584]
PTH1R (100402780): parathyroid hormone receptor 1 [K04585]
VIPR1 (100396852): vasoactive intestinal peptide receptor 1 [K04589]
VIPR2 (100385837): vasoactive intestinal polypeptide receptor 2 isoform X3 [K04590]
GNAI1 (100388113): guanine nucleotide-binding protein G(i) subunit alpha-1 [K04630]
GNAI2 (100404474): guanine nucleotide-binding protein G(i) subunit alpha-2 isoform X1 [K04630]
GNAI3 (100405745): guanine nucleotide-binding protein G(i) subunit alpha-3 isoform X1 [K04630]
GNAS (100408515): guanine nucleotide-binding protein G(s) subunit alpha isoforms XLas isoform X2 [K04632]
103787209: guanine nucleotide-binding protein G(s) subunit alpha [K04632]
GNAQ (100403006): guanine nucleotide-binding protein G(q) subunit alpha isoform X2 [K04634]
GNA11 (100386734): guanine nucleotide-binding protein subunit alpha-11 isoform X1 [K04635]
GNA14 (100404098): guanine nucleotide-binding protein subunit alpha-14 [K04636]
GNA15 (100387454): guanine nucleotide-binding protein subunit alpha-15 [K04637]
GNA13 (100394016): guanine nucleotide-binding protein subunit alpha-13 isoform X1 [K04639]
AMH (100406441): muellerian-inhibiting factor isoform X1 [K04665]
AMHR2 (100408187): anti-Muellerian hormone type-2 receptor [K04672; EC 2.7.11.30]
BMPR1A (100402757): bone morphogenetic protein receptor type-1A isoform X1 [K04673; EC 2.7.11.30]
ACVR1 (100406595): activin receptor type-1 [K04675; EC 2.7.11.30]
SMAD1 (100402435): mothers against decapentaplegic homolog 1 [K04676]
STAT3 (100389282): signal transducer and activator of transcription 3 isoform X1 [K04692]
MCHR2 (100397371): melanin-concentrating hormone receptor 2 [K05054]
LEPR (100408177): leptin receptor isoform X1 [K05062]
EPOR (100389634): erythropoietin receptor isoform X1 [K05079]
GHR (100399027): growth hormone receptor isoform X2 [K05080]
PRLR (100401704): prolactin receptor precursor [K05081]
MPL (100409031): thrombopoietin receptor [K05082]
IGF1R (100408399): insulin-like growth factor 1 receptor isoform X3 [K05087; EC 2.7.10.1]
CCK (100396125): cholecystokinin [K05226]
POMC (100414089): pro-opiomelanocortin [K05228]
PMCH (100394272): pro-MCH [K05229]
SST (100412902): somatostatin [K05237]
AVP (100405466): vasopressin-neurophysin 2-copeptin [K05242]
OXT (100388904): oxytocin-neurophysin 1 [K05243]
HCRT (100387834): hypocretin neuropeptide precursor [K05246]
FSHB (100398993): follitropin subunit beta [K05250]
TSHB (100385359): thyrotropin subunit beta isoform X1 [K05251]
GNRH1 (100409186): gonadotropin releasing hormone 1 [K05252]
GNRH2 (103792807): gonadotropin releasing hormone 2 [K05252]
TRH (100392993): thyrotropin releasing hormone isoform X1 [K05253]
GHRL (100410276): appetite-regulating hormone isoform X1 [K05254]
CRH (100410040): corticoliberin [K05256]
UCN3 (100407562): urocortin-3 [K05257]
UCN2 (100895227): urocortin-2 [K05257]
GIP (100396171): gastric inhibitory polypeptide [K05258]
GCG (100399074): pro-glucagon [K05259]
GHRH (100413903): somatoliberin [K05260]
PTH (100398037): parathyroid hormone [K05261]
VIP (100386986): VIP peptides isoform X1 [K05264]
MLN (100391199): promotilin isoform X4 [K05265]
MLNR (100395740): motilin receptor [K05266]
PRLH (103794022): prolactin-releasing peptide [K05269]
LEP (100407456): leptin isoform X1 [K05424]
EPO (100394313): erythropoietin [K05437]
GH1 (100392546): somatotropin precursor [K05438]
GH1P5 (100412128): somatotropin-like precursor [K05438]
GH1P6 (100412471): somatotropin-like precursor [K05438]
PRL (100413643): prolactin isoform X2 [K05439]
IGF1 (100394985): insulin-like growth factor I isoform X2 [K05459]
THRA (100407912): thyroid hormone receptor alpha [K05547]
SRC (100386165): proto-oncogene tyrosine-protein kinase Src isoform X1 [K05704; EC 2.7.10.2]
DRD5 (100408128): D(1B) dopamine receptor [K05840]
PLCB2 (100386921): 1-phosphatidylinositol 4,5-bisphosphate phosphodiesterase beta-2 isoform X1 [K05858; EC 3.1.4.11]
PLCB3 (100400803): 1-phosphatidylinositol 4,5-bisphosphate phosphodiesterase beta-3 isoform X1 [K05858; EC 3.1.4.11]
PLCB1 (100409716): 1-phosphatidylinositol 4,5-bisphosphate phosphodiesterase beta-1 isoform X1 [K05858; EC 3.1.4.11]
PLCB4 (100410075): 1-phosphatidylinositol 4,5-bisphosphate phosphodiesterase beta-4 isoform X3 [K05858; EC 3.1.4.11]
ITGAV (100389906): integrin alpha-V [K06487]
ITGB3 (100386042): integrin beta-3 isoform X1 [K06493]
THPO (100399619): thrombopoietin [K06854]
THPO (103795045): LOW QUALITY PROTEIN: thrombopoietin [K06854]
IRS2 (100404822): insulin receptor substrate 2 [K07187]
ADIPOQ (100407614): adiponectin isoform X1 [K07296]
ADIPOR2 (100405632): adiponectin receptor [K07297]
ADIPOR1 (100406314): adiponectin receptor [K07297]
STK11 (100390825): serine/threonine-protein kinase STK11 [K07298; EC 2.7.11.1]
PRKG1 (100388016): cGMP-dependent protein kinase 1 isoform X1 [K07376; EC 2.7.11.12]
GNB3 (100407336): guanine nucleotide-binding protein G(I)/G(S)/G(T) subunit beta-3 [K07825]
GNG2 (100391372): guanine nucleotide-binding protein G(I)/G(S)/G(O) subunit gamma-2 [K07826]
RAPGEF3 (100399583): rap guanine nucleotide exchange factor 3 isoform X3 [K08014]
IAPP (118144204): islet amyloid polypeptide [K08039]
ADCY1 (100394265): adenylate cyclase type 1 [K08041; EC 4.6.1.1]
ADCY2 (100385658): adenylate cyclase type 2 [K08042; EC 4.6.1.1]
ADCY3 (100415165): adenylate cyclase type 3 isoform X1 [K08043; EC 4.6.1.1]
ADCY4 (100415141): adenylate cyclase type 4 isoform X1 [K08044; EC 4.6.1.1]
ADCY5 (100412782): adenylate cyclase type 5 isoform X1 [K08045; EC 4.6.1.1]
ADCY6 (100406617): adenylate cyclase type 6 isoform X1 [K08046; EC 4.6.1.1]
ADCY7 (100404620): adenylate cyclase type 7 isoform X1 [K08047; EC 4.6.1.1]
ADCY8 (100404484): adenylate cyclase type 8 isoform X1 [K08048; EC 4.6.1.1]
ADCY9 (100405403): adenylate cyclase type 9 isoform X2 [K08049; EC 4.6.1.1]
SLC16A10 (100388177): MFS transporter, MCT family, solute carrier family 16 (monocarboxylic acid transporters), member 10 [K08187]
SLC16A2 (100414389): MFS transporter, MCT family, solute carrier family 16 (monocarboxylic acid transporters), member 2 [K08231]
THRB (100394325): thyroid hormone receptor beta isoform X1 [K08362]
RAMP1 (100413326): receptor activity modifying protein 1 [K08447]
RAMP2 (100391576): receptor activity modifying protein 2 [K08448]
RAMP3 (100393184): receptor activity modifying protein 3 [K08449]
CGB (100391685): chorionic gonadotropin, beta polypeptide [K08521]
CGA (100389264): glycoprotein hormones alpha chain precursor [K08522]
ESR1 (100385918): estrogen receptor isoform X1 [K08550]
ESR2 (100415266): estrogen receptor beta [K08551]
APPL1 (100389847): DCC-interacting protein 13-alpha [K08733]
SLCO1C1 (100404908): solute carrier organic anion transporter family, member 1C [K08747]
AGT (100389395): angiotensinogen precursor [K09821]
STAT5A (100388917): signal transducer and activator of transcription 5A isoform X1 [K11223]
STAT5B (100388552): signal transducer and activator of transcription 5B isoform X1 [K11224]
GUCY2C (100406002): guanylyl cyclase C isoform X1 [K12320; EC 4.6.1.2]
NPR1 (100396371): atrial natriuretic peptide receptor 1 isoform X1 [K12323; EC 4.6.1.2]
NPR2 (100410630): atrial natriuretic peptide receptor 2 isoform X2 [K12324; EC 4.6.1.2]
NPR3 (100407868): atrial natriuretic peptide clearance receptor [K12325]
CALCA (100394886): calcitonin [K12332]
CALCB (100395874): calcitonin gene-related peptide 2 [K12332]
NPPA (100391353): natriuretic peptides A [K12334]
NPPB (100391718): natriuretic peptides B [K12335]
NPPC (100396777): C-type natriuretic peptide isoform X1 [K12336]
NOS1 (100895717): nitric oxide synthase, brain isoform X1 [K13240; EC 1.14.13.39]
BMPR1B (100397724): bone morphogenetic protein receptor type-1B isoform X1 [K13578; EC 2.7.11.30]
GAST (100385233): gastrin [K13768]
IGF2 (100393815): insulin-like growth factor II isoform X2 [K13769]
LOC100392360 (100392360): solute carrier family 40 (iron-regulated transporter), member 1 [K14685]
SLC40A1 (100397026): solute carrier family 40 (iron-regulated transporter), member 1 [K14685]
HEPH (100400146): hephaestin isoform X1 [K14735; EC 1.16.3.1]
HEPHL1 (100412752): ferroxidase HEPHL1 [K14735; EC 1.16.3.1]
PDYN (100401482): proenkephalin-B [K15840]
IRS1 (100387742): insulin receptor substrate 1 [K16172]
SMAD5 (100415541): mothers against decapentaplegic homolog 5 isoform X1 [K16790]
SMAD9 (100405004): mothers against decapentaplegic homolog 9 isoform X1 [K16791]
IRS4 (100410200): insulin receptor substrate 4 [K17446]
DIO2 (100406379): type II iodothyronine deiodinase isoform X2 [K17904; EC 1.21.99.4]
PENK (100393957): proenkephalin-A [K18832]
PRKG2 (100384937): cGMP-dependent protein kinase 2 isoform X1 [K19477; EC 2.7.11.12]
PTHLH (118144154): parathyroid hormone-related protein isoform X1 [K22608]
HAMP (100386632): hepcidin [K23106]
UCN (100413733): urocortin [K23142]
GUCA2A (100399934): guanylate cyclase activator 2 [K25556]
GUCA2B (118142912): guanylate cyclase activator 2 [K25556]
PNOC (100397064): prepronociceptin isoform X1 [K25696]
